DNA replication in Anoxybacillus flavithermus

Class: Genetic information processing. Proteins placed by automatic annotation (unreviewed entries).

Member: ribonucleoside-diphosphate reductase (EC 1.17.4.1). Genes: TAF16_2579 (A0A178T5T7), TAF16_1832 (A0A178TB69), TAF16_1831 (A0A178TBT2), TAF16_0903 (A0A178THM4), TAF16_2879 (A0A178TNT2)
  a 2'-deoxyribonucleoside 5'-diphosphate + [thioredoxin]-disulfide + H2O = a ribonucleoside 5'-diphosphate + [thioredoxin]-dithiol [RHEA:23252]
